Purine nucleoside salvage in Flavobacterium weaverense

Class: Purine metabolism. Proteins placed by automatic annotation (unreviewed entries).

Other members. Genes: BC961_2318 (A0A3L9ZRR4)
